Organism: Lonicera japonica
Source: MapMan bin assignment (PLAZA 5.0)

Genes assigned to this bin (1):
- Lj2A211T58

MapMan bin: Enzyme classification > EC_2 transferases > EC_2.2 transferase transferring aldehyde or ketonic group
Identifier: 50.2.2
Parent bin: Enzyme classification > EC_2 transferases
